# LOC_Os08g45110 targets (part 7 of 10)

Organism: Oryza sativa Japonica Group
Source: PlantRegMap

Genes with the motif in their promoter, continued:
LOC_Os07g18250, LOC_Os07g18290, LOC_Os07g18330, LOC_Os07g18340, LOC_Os07g18420, LOC_Os07g18480, LOC_Os07g18510, LOC_Os07g18520, LOC_Os07g18560, LOC_Os07g18710, LOC_Os07g18720, LOC_Os07g18790, LOC_Os07g19020, LOC_Os07g19030, LOC_Os07g19080, LOC_Os07g19110, LOC_Os07g19140, LOC_Os07g19170, LOC_Os07g19190, LOC_Os07g19290, LOC_Os07g19310, LOC_Os07g19330, LOC_Os07g19340, LOC_Os07g19390, LOC_Os07g19400,
LOC_Os07g19420, LOC_Os07g19494, LOC_Os07g19550, LOC_Os07g20120, LOC_Os07g20140, LOC_Os07g20150, LOC_Os07g20160, LOC_Os07g20170, LOC_Os07g20200, LOC_Os07g20220, LOC_Os07g20250, LOC_Os07g20260, LOC_Os07g20310, LOC_Os07g20420, LOC_Os07g20450, LOC_Os07g20510, LOC_Os07g20544, LOC_Os07g20600, LOC_Os07g20780, LOC_Os07g20790, LOC_Os07g20830, LOC_Os07g20840, LOC_Os07g20860, LOC_Os07g20900, LOC_Os07g21990,
LOC_Os07g22000, LOC_Os07g22024, LOC_Os07g22070, LOC_Os07g22210, LOC_Os07g22240, LOC_Os07g22260, LOC_Os07g22280, LOC_Os07g22300, LOC_Os07g22310, LOC_Os07g22340, LOC_Os07g22360, LOC_Os07g22390, LOC_Os07g22460, LOC_Os07g22620, LOC_Os07g22830, LOC_Os07g22840, LOC_Os07g22870, LOC_Os07g22900, LOC_Os07g23130, LOC_Os07g23140, LOC_Os07g23169, LOC_Os07g23210, LOC_Os07g23244, LOC_Os07g23390, LOC_Os07g23430,
LOC_Os07g23440, LOC_Os07g23460, LOC_Os07g23494, LOC_Os07g23510, LOC_Os07g23560, LOC_Os07g23580, LOC_Os07g23590, LOC_Os07g23630, LOC_Os07g23680, LOC_Os07g23730, LOC_Os07g23810, LOC_Os07g23830, LOC_Os07g23840, LOC_Os07g23970, LOC_Os07g24010, LOC_Os07g24090, LOC_Os07g24160, LOC_Os07g24170, LOC_Os07g24230, LOC_Os07g24240, LOC_Os07g24320, LOC_Os07g24370, LOC_Os07g24390, LOC_Os07g24420, LOC_Os07g24480,
LOC_Os07g24498, LOC_Os07g24560, LOC_Os07g24578, LOC_Os07g24630, LOC_Os07g24710, LOC_Os07g24730, LOC_Os07g24850, LOC_Os07g24870, LOC_Os07g24880, LOC_Os07g24950, LOC_Os07g24970, LOC_Os07g25070, LOC_Os07g25080, LOC_Os07g25130, LOC_Os07g25140, LOC_Os07g25210, LOC_Os07g25280, LOC_Os07g25310, LOC_Os07g25340, LOC_Os07g25360, LOC_Os07g25370, LOC_Os07g25380, LOC_Os07g25410, LOC_Os07g25420, LOC_Os07g25430,
LOC_Os07g25440, LOC_Os07g25480, LOC_Os07g25490, LOC_Os07g25550, LOC_Os07g25620, LOC_Os07g25660, LOC_Os07g25680, LOC_Os07g25690, LOC_Os07g25700, LOC_Os07g25770, LOC_Os07g25790, LOC_Os07g25830, LOC_Os07g25940, LOC_Os07g25980, LOC_Os07g26060, LOC_Os07g26140, LOC_Os07g26240, LOC_Os07g26290, LOC_Os07g26310, LOC_Os07g26320, LOC_Os07g26350, LOC_Os07g26360, LOC_Os07g26370, LOC_Os07g26390, LOC_Os07g26410,
LOC_Os07g26450, LOC_Os07g26540, LOC_Os07g26570, LOC_Os07g26640, LOC_Os07g26700, LOC_Os07g26710, LOC_Os07g26720, LOC_Os07g26740, LOC_Os07g26770, LOC_Os07g26780, LOC_Os07g26890, LOC_Os07g26960, LOC_Os07g26974, LOC_Os07g26990, LOC_Os07g27080, LOC_Os07g27100, LOC_Os07g27110, LOC_Os07g27120, LOC_Os07g27140, LOC_Os07g27180, LOC_Os07g27230, LOC_Os07g27260, LOC_Os07g27310, LOC_Os07g27340, LOC_Os07g27390,
LOC_Os07g27410, LOC_Os07g27430, LOC_Os07g27470, LOC_Os07g27480, LOC_Os07g27540, LOC_Os07g27560, LOC_Os07g27570, LOC_Os07g27620, LOC_Os07g27630, LOC_Os07g27680, LOC_Os07g27700, LOC_Os07g27710, LOC_Os07g27780, LOC_Os07g27790, LOC_Os07g27810, LOC_Os07g27980, LOC_Os07g28010, LOC_Os07g28030, LOC_Os07g28110, LOC_Os07g28190, LOC_Os07g28200, LOC_Os07g28230, LOC_Os07g28280, LOC_Os07g28290, LOC_Os07g28350,
LOC_Os07g28360, LOC_Os07g28400, LOC_Os07g28590, LOC_Os07g28610, LOC_Os07g28670, LOC_Os07g28690, LOC_Os07g28710, LOC_Os07g28720, LOC_Os07g28790, LOC_Os07g28800, LOC_Os07g28810, LOC_Os07g28830, LOC_Os07g28840, LOC_Os07g28850, LOC_Os07g28860, LOC_Os07g28880, LOC_Os07g28900, LOC_Os07g28910, LOC_Os07g28940, LOC_Os07g28960, LOC_Os07g28990, LOC_Os07g29140, LOC_Os07g29180, LOC_Os07g29190, LOC_Os07g29200,
LOC_Os07g29220, LOC_Os07g29320, LOC_Os07g29330, LOC_Os07g29380, LOC_Os07g29420, LOC_Os07g29430, LOC_Os07g29440, LOC_Os07g29450, LOC_Os07g29480, LOC_Os07g29560, LOC_Os07g29580, LOC_Os07g29594, LOC_Os07g29700, LOC_Os07g29720, LOC_Os07g29730, LOC_Os07g29740, LOC_Os07g29810, LOC_Os07g29880, LOC_Os07g29910, LOC_Os07g29950, LOC_Os07g30010, LOC_Os07g30110, LOC_Os07g30120, LOC_Os07g30180, LOC_Os07g30200,
LOC_Os07g30210, LOC_Os07g30220, LOC_Os07g30240, LOC_Os07g30360, LOC_Os07g30369, LOC_Os07g30380, LOC_Os07g30450, LOC_Os07g30460, LOC_Os07g30469, LOC_Os07g30480, LOC_Os07g30494, LOC_Os07g30540, LOC_Os07g30570, LOC_Os07g30620, LOC_Os07g30640, LOC_Os07g30650, LOC_Os07g30750, LOC_Os07g30790, LOC_Os07g30800, LOC_Os07g30810, LOC_Os07g30820, LOC_Os07g30860, LOC_Os07g30890, LOC_Os07g30900, LOC_Os07g30930,
LOC_Os07g30960, LOC_Os07g30980, LOC_Os07g31000, LOC_Os07g31040, LOC_Os07g31090, LOC_Os07g31130, LOC_Os07g31200, LOC_Os07g31250, LOC_Os07g31270, LOC_Os07g31340, LOC_Os07g31360, LOC_Os07g31400, LOC_Os07g31420, LOC_Os07g31430, LOC_Os07g31440, LOC_Os07g31460, LOC_Os07g31500, LOC_Os07g31550, LOC_Os07g31620, LOC_Os07g31650, LOC_Os07g31690, LOC_Os07g31710, LOC_Os07g31720, LOC_Os07g31750, LOC_Os07g31790,
LOC_Os07g31800, LOC_Os07g31810, LOC_Os07g31900, LOC_Os07g31910, LOC_Os07g31940, LOC_Os07g32129, LOC_Os07g32160, LOC_Os07g32350, LOC_Os07g32390, LOC_Os07g32400, LOC_Os07g32412, LOC_Os07g32420, LOC_Os07g32430, LOC_Os07g32440, LOC_Os07g32470, LOC_Os07g32530, LOC_Os07g32550, LOC_Os07g32590, LOC_Os07g32620, LOC_Os07g32670, LOC_Os07g32774, LOC_Os07g32830, LOC_Os07g32850, LOC_Os07g32870, LOC_Os07g32890,
LOC_Os07g32900, LOC_Os07g32950, LOC_Os07g32960, LOC_Os07g32990, LOC_Os07g33010, LOC_Os07g33050, LOC_Os07g33060, LOC_Os07g33080, LOC_Os07g33090, LOC_Os07g33120, LOC_Os07g33170, LOC_Os07g33180, LOC_Os07g33220, LOC_Os07g33260, LOC_Os07g33280, LOC_Os07g33290, LOC_Os07g33300, LOC_Os07g33330, LOC_Os07g33340, LOC_Os07g33380, LOC_Os07g33390, LOC_Os07g33520, LOC_Os07g33570, LOC_Os07g33630, LOC_Os07g33640,
LOC_Os07g33670, LOC_Os07g33680, LOC_Os07g33690, LOC_Os07g33770, LOC_Os07g33830, LOC_Os07g33954, LOC_Os07g34050, LOC_Os07g34090, LOC_Os07g34120, LOC_Os07g34130, LOC_Os07g34140, LOC_Os07g34150, LOC_Os07g34230, LOC_Os07g34270, LOC_Os07g34280, LOC_Os07g34330, LOC_Os07g34360, LOC_Os07g34410, LOC_Os07g34470, LOC_Os07g34520, LOC_Os07g34560, LOC_Os07g34570, LOC_Os07g34598, LOC_Os07g34610, LOC_Os07g34660,
LOC_Os07g34680, LOC_Os07g34730, LOC_Os07g34740, LOC_Os07g34870, LOC_Os07g34880, LOC_Os07g34950, LOC_Os07g35030, LOC_Os07g35090, LOC_Os07g35120, LOC_Os07g35130, LOC_Os07g35150, LOC_Os07g35160, LOC_Os07g35170, LOC_Os07g35190, LOC_Os07g35220, LOC_Os07g35230, LOC_Os07g35260, LOC_Os07g35270, LOC_Os07g35290, LOC_Os07g35300, LOC_Os07g35360, LOC_Os07g35390, LOC_Os07g35550, LOC_Os07g35630, LOC_Os07g35660,
LOC_Os07g35680, LOC_Os07g35690, LOC_Os07g35760, LOC_Os07g35820, LOC_Os07g35840, LOC_Os07g35860, LOC_Os07g35870, LOC_Os07g35960, LOC_Os07g35990, LOC_Os07g36020, LOC_Os07g36090, LOC_Os07g36100, LOC_Os07g36130, LOC_Os07g36140, LOC_Os07g36150, LOC_Os07g36190, LOC_Os07g36200, LOC_Os07g36220, LOC_Os07g36250, LOC_Os07g36260, LOC_Os07g36280, LOC_Os07g36290, LOC_Os07g36320, LOC_Os07g36390, LOC_Os07g36420,
LOC_Os07g36460, LOC_Os07g36465, LOC_Os07g36670, LOC_Os07g36700, LOC_Os07g36720, LOC_Os07g36740, LOC_Os07g36750, LOC_Os07g36810, LOC_Os07g36820, LOC_Os07g36840, LOC_Os07g36860, LOC_Os07g36880, LOC_Os07g36890, LOC_Os07g36910, LOC_Os07g36920, LOC_Os07g36930, LOC_Os07g36960, LOC_Os07g37020, LOC_Os07g37156, LOC_Os07g37210, LOC_Os07g37220, LOC_Os07g37240, LOC_Os07g37300, LOC_Os07g37330, LOC_Os07g37340,
LOC_Os07g37370, LOC_Os07g37390, LOC_Os07g37410, LOC_Os07g37420, LOC_Os07g37430, LOC_Os07g37470, LOC_Os07g37490, LOC_Os07g37520, LOC_Os07g37570, LOC_Os07g37640, LOC_Os07g37680, LOC_Os07g37700, LOC_Os07g37760, LOC_Os07g37790, LOC_Os07g37820, LOC_Os07g37830, LOC_Os07g37840, LOC_Os07g37940, LOC_Os07g37960, LOC_Os07g37970, LOC_Os07g38010, LOC_Os07g38090, LOC_Os07g38100, LOC_Os07g38130, LOC_Os07g38150,
LOC_Os07g38160, LOC_Os07g38190, LOC_Os07g38200, LOC_Os07g38220, LOC_Os07g38230, LOC_Os07g38270, LOC_Os07g38290, LOC_Os07g38360, LOC_Os07g38370, LOC_Os07g38390, LOC_Os07g38540, LOC_Os07g38570, LOC_Os07g38600, LOC_Os07g38630, LOC_Os07g38640, LOC_Os07g38664, LOC_Os07g38670, LOC_Os07g38710, LOC_Os07g38720, LOC_Os07g38740, LOC_Os07g38750, LOC_Os07g38760, LOC_Os07g38850, LOC_Os07g38880, LOC_Os07g38900,
LOC_Os07g38910, LOC_Os07g38940, LOC_Os07g39000, LOC_Os07g39040, LOC_Os07g39070, LOC_Os07g39080, LOC_Os07g39090, LOC_Os07g39114, LOC_Os07g39130, LOC_Os07g39250, LOC_Os07g39260, LOC_Os07g39310, LOC_Os07g39320, LOC_Os07g39400, LOC_Os07g39430, LOC_Os07g39470, LOC_Os07g39480, LOC_Os07g39490, LOC_Os07g39500, LOC_Os07g39530, LOC_Os07g39540, LOC_Os07g39550, LOC_Os07g39560, LOC_Os07g39590, LOC_Os07g39630,
LOC_Os07g39650, LOC_Os07g39690, LOC_Os07g39700, LOC_Os07g39750, LOC_Os07g39760, LOC_Os07g39770, LOC_Os07g39790, LOC_Os07g39820, LOC_Os07g39830, LOC_Os07g39900, LOC_Os07g39910, LOC_Os07g39950, LOC_Os07g39960, LOC_Os07g39990, LOC_Os07g40030, LOC_Os07g40100, LOC_Os07g40130, LOC_Os07g40140, LOC_Os07g40200, LOC_Os07g40224, LOC_Os07g40320, LOC_Os07g40390, LOC_Os07g40404, LOC_Os07g40470, LOC_Os07g40510,
LOC_Os07g40520, LOC_Os07g40530, LOC_Os07g40550, LOC_Os07g40580, LOC_Os07g40600, LOC_Os07g40610, LOC_Os07g40620, LOC_Os07g40670, LOC_Os07g40700, LOC_Os07g40750, LOC_Os07g40760, LOC_Os07g40790, LOC_Os07g40800, LOC_Os07g40820, LOC_Os07g40840, LOC_Os07g40920, LOC_Os07g40930, LOC_Os07g41014, LOC_Os07g41080, LOC_Os07g41110, LOC_Os07g41120, LOC_Os07g41140, LOC_Os07g41170, LOC_Os07g41180, LOC_Os07g41190,
LOC_Os07g41200, LOC_Os07g41210, LOC_Os07g41220, LOC_Os07g41260, LOC_Os07g41320, LOC_Os07g41330, LOC_Os07g41360, LOC_Os07g41370, LOC_Os07g41380, LOC_Os07g41420, LOC_Os07g41460, LOC_Os07g41564, LOC_Os07g41570, LOC_Os07g41630, LOC_Os07g41660, LOC_Os07g41680, LOC_Os07g41710, LOC_Os07g41730, LOC_Os07g41750, LOC_Os07g41780, LOC_Os07g41800, LOC_Os07g41830, LOC_Os07g41840, LOC_Os07g41900, LOC_Os07g41950,
LOC_Os07g41970, LOC_Os07g41990, LOC_Os07g42080, LOC_Os07g42104, LOC_Os07g42140, LOC_Os07g42150, LOC_Os07g42160, LOC_Os07g42170, LOC_Os07g42270, LOC_Os07g42280, LOC_Os07g42300, LOC_Os07g42310, LOC_Os07g42354, LOC_Os07g42380, LOC_Os07g42390, LOC_Os07g42395, LOC_Os07g42400, LOC_Os07g42450, LOC_Os07g42460, LOC_Os07g42470, LOC_Os07g42500, LOC_Os07g42550, LOC_Os07g42560, LOC_Os07g42580, LOC_Os07g42590,
LOC_Os07g42600, LOC_Os07g42610, LOC_Os07g42632, LOC_Os07g42670, LOC_Os07g42714, LOC_Os07g42770, LOC_Os07g42800, LOC_Os07g42820, LOC_Os07g42834, LOC_Os07g42880, LOC_Os07g42895, LOC_Os07g42940, LOC_Os07g42950, LOC_Os07g42994, LOC_Os07g43010, LOC_Os07g43030, LOC_Os07g43060, LOC_Os07g43070, LOC_Os07g43080, LOC_Os07g43140, LOC_Os07g43160, LOC_Os07g43180, LOC_Os07g43190, LOC_Os07g43200, LOC_Os07g43210,
LOC_Os07g43220, LOC_Os07g43230, LOC_Os07g43260, LOC_Os07g43270, LOC_Os07g43360, LOC_Os07g43390, LOC_Os07g43420, LOC_Os07g43440, LOC_Os07g43450, LOC_Os07g43490, LOC_Os07g43500, LOC_Os07g43510, LOC_Os07g43540, LOC_Os07g43560, LOC_Os07g43604, LOC_Os07g43610, LOC_Os07g43660, LOC_Os07g43690, LOC_Os07g43750, LOC_Os07g43830, LOC_Os07g43850, LOC_Os07g43860, LOC_Os07g43900, LOC_Os07g43910, LOC_Os07g43925,
LOC_Os07g43970, LOC_Os07g43980, LOC_Os07g44000, LOC_Os07g44004, LOC_Os07g44050, LOC_Os07g44100, LOC_Os07g44170, LOC_Os07g44190, LOC_Os07g44299, LOC_Os07g44350, LOC_Os07g44360, LOC_Os07g44470, LOC_Os07g44560, LOC_Os07g44630, LOC_Os07g44640, LOC_Os07g44650, LOC_Os07g44700, LOC_Os07g44730, LOC_Os07g44790, LOC_Os07g44820, LOC_Os07g44880, LOC_Os07g44930, LOC_Os07g44940, LOC_Os07g44950, LOC_Os07g44990,
LOC_Os07g45000, LOC_Os07g45030, LOC_Os07g45080, LOC_Os07g45120, LOC_Os07g45160, LOC_Os07g45170, LOC_Os07g45194, LOC_Os07g45210, LOC_Os07g45250, LOC_Os07g45260, LOC_Os07g45280, LOC_Os07g45290, LOC_Os07g45300, LOC_Os07g45310, LOC_Os07g45320, LOC_Os07g45350, LOC_Os07g45360, LOC_Os07g45470, LOC_Os07g45490, LOC_Os07g45560, LOC_Os07g45660, LOC_Os07g45710, LOC_Os07g45720, LOC_Os07g45730, LOC_Os07g45800,
LOC_Os07g45810, LOC_Os07g45830, LOC_Os07g45920, LOC_Os07g46039, LOC_Os07g46080, LOC_Os07g46160, LOC_Os07g46240, LOC_Os07g46250, LOC_Os07g46300, LOC_Os07g46350, LOC_Os07g46370, LOC_Os07g46420, LOC_Os07g46440, LOC_Os07g46450, LOC_Os07g46470, LOC_Os07g46480, LOC_Os07g46500, LOC_Os07g46510, LOC_Os07g46540, LOC_Os07g46580, LOC_Os07g46600, LOC_Os07g46610, LOC_Os07g46620, LOC_Os07g46680, LOC_Os07g46690,
LOC_Os07g46700, LOC_Os07g46740, LOC_Os07g46750, LOC_Os07g46760, LOC_Os07g46770, LOC_Os07g46800, LOC_Os07g46890, LOC_Os07g47180, LOC_Os07g47194, LOC_Os07g47220, LOC_Os07g47280, LOC_Os07g47290, LOC_Os07g47300, LOC_Os07g47340, LOC_Os07g47370, LOC_Os07g47380, LOC_Os07g47410, LOC_Os07g47420, LOC_Os07g47470, LOC_Os07g47520, LOC_Os07g47560, LOC_Os07g47580, LOC_Os07g47630, LOC_Os07g47670, LOC_Os07g47680,
LOC_Os07g47720, LOC_Os07g47780, LOC_Os07g47900, LOC_Os07g48000, LOC_Os07g48070, LOC_Os07g48120, LOC_Os07g48190, LOC_Os07g48300, LOC_Os07g48320, LOC_Os07g48330, LOC_Os07g48350, LOC_Os07g48470, LOC_Os07g48480, LOC_Os07g48570, LOC_Os07g48610, LOC_Os07g48640, LOC_Os07g48690, LOC_Os07g48700, LOC_Os07g48750, LOC_Os07g48790, LOC_Os07g48820, LOC_Os07g48840, LOC_Os07g48850, LOC_Os07g48880, LOC_Os07g48890,
LOC_Os07g48910, LOC_Os07g48920, LOC_Os07g48930, LOC_Os07g48950, LOC_Os07g49020, LOC_Os07g49070, LOC_Os07g49130, LOC_Os07g49150, LOC_Os07g49180, LOC_Os07g49200, LOC_Os07g49220, LOC_Os07g49230, LOC_Os07g49250, LOC_Os07g49260, LOC_Os07g49390, LOC_Os07g49410, LOC_Os07g49420, LOC_Os07g49430, LOC_Os07g49460, LOC_Os07g49520, LOC_Os07g49530, LOC_Os08g01020, LOC_Os08g01200, LOC_Os08g01230, LOC_Os08g01274,
LOC_Os08g01280, LOC_Os08g01320, LOC_Os08g01440, LOC_Os08g01460, LOC_Os08g01540, LOC_Os08g01570, LOC_Os08g01600, LOC_Os08g01610, LOC_Os08g01650, LOC_Os08g01660, LOC_Os08g01770, LOC_Os08g01840, LOC_Os08g01859, LOC_Os08g01870, LOC_Os08g01900, LOC_Os08g01980, LOC_Os08g02030, LOC_Os08g02080, LOC_Os08g02130, LOC_Os08g02140, LOC_Os08g02150, LOC_Os08g02190, LOC_Os08g02240, LOC_Os08g02260, LOC_Os08g02330,
LOC_Os08g02340, LOC_Os08g02354, LOC_Os08g02370, LOC_Os08g02390, LOC_Os08g02400, LOC_Os08g02410, LOC_Os08g02470, LOC_Os08g02530, LOC_Os08g02560, LOC_Os08g02570, LOC_Os08g02590, LOC_Os08g02600, LOC_Os08g02610, LOC_Os08g02640, LOC_Os08g02670, LOC_Os08g02680, LOC_Os08g02690, LOC_Os08g02800, LOC_Os08g02840, LOC_Os08g02850, LOC_Os08g02900, LOC_Os08g02904, LOC_Os08g02950, LOC_Os08g02980, LOC_Os08g02990,
LOC_Os08g03030, LOC_Os08g03060, LOC_Os08g03120, LOC_Os08g03170, LOC_Os08g03180, LOC_Os08g03230, LOC_Os08g03390, LOC_Os08g03410, LOC_Os08g03430, LOC_Os08g03450, LOC_Os08g03460, LOC_Os08g03510, LOC_Os08g03520, LOC_Os08g03530, LOC_Os08g03540, LOC_Os08g03550, LOC_Os08g03570, LOC_Os08g03579, LOC_Os08g03590, LOC_Os08g03600, LOC_Os08g03620, LOC_Os08g03650, LOC_Os08g03710, LOC_Os08g03760, LOC_Os08g03780,
LOC_Os08g03790, LOC_Os08g03820, LOC_Os08g03830, LOC_Os08g03840, LOC_Os08g03860, LOC_Os08g03910, LOC_Os08g03970, LOC_Os08g03990, LOC_Os08g04150, LOC_Os08g04160, LOC_Os08g04170, LOC_Os08g04260, LOC_Os08g04270, LOC_Os08g04280, LOC_Os08g04290, LOC_Os08g04360, LOC_Os08g04440, LOC_Os08g04470, LOC_Os08g04480, LOC_Os08g04490, LOC_Os08g04610, LOC_Os08g04620, LOC_Os08g04630, LOC_Os08g04670, LOC_Os08g04700,
LOC_Os08g04720, LOC_Os08g04770, LOC_Os08g04800, LOC_Os08g04810, LOC_Os08g04830, LOC_Os08g04850, LOC_Os08g04870, LOC_Os08g04920, LOC_Os08g04939, LOC_Os08g05020, LOC_Os08g05100, LOC_Os08g05130, LOC_Os08g05140, LOC_Os08g05160, LOC_Os08g05260, LOC_Os08g05270, LOC_Os08g05280, LOC_Os08g05290, LOC_Os08g05330, LOC_Os08g05420, LOC_Os08g05430, LOC_Os08g05460, LOC_Os08g05470, LOC_Os08g05480, LOC_Os08g05490,
LOC_Os08g05530, LOC_Os08g05540, LOC_Os08g05550, LOC_Os08g05560, LOC_Os08g05610, LOC_Os08g05660, LOC_Os08g05780, LOC_Os08g05790, LOC_Os08g05810, LOC_Os08g05820, LOC_Os08g05880, LOC_Os08g05900, LOC_Os08g05910, LOC_Os08g05950, LOC_Os08g05990, LOC_Os08g06040, LOC_Os08g06070, LOC_Os08g06130, LOC_Os08g06150, LOC_Os08g06160, LOC_Os08g06200, LOC_Os08g06220, LOC_Os08g06230, LOC_Os08g06240, LOC_Os08g06260,
LOC_Os08g06270, LOC_Os08g06344, LOC_Os08g06360, LOC_Os08g06460, LOC_Os08g06474, LOC_Os08g06500, LOC_Os08g06520, LOC_Os08g06560, LOC_Os08g06600, LOC_Os08g06630, LOC_Os08g06680, LOC_Os08g06690, LOC_Os08g06700, LOC_Os08g06720, LOC_Os08g06730, LOC_Os08g06770, LOC_Os08g06790, LOC_Os08g06810, LOC_Os08g06830, LOC_Os08g06840, LOC_Os08g06870, LOC_Os08g06880, LOC_Os08g06885, LOC_Os08g06890, LOC_Os08g07000,
LOC_Os08g07020, LOC_Os08g07040, LOC_Os08g07050, LOC_Os08g07090, LOC_Os08g07130, LOC_Os08g07170, LOC_Os08g07300, LOC_Os08g07320, LOC_Os08g07450, LOC_Os08g07480, LOC_Os08g07510, LOC_Os08g07520, LOC_Os08g07530, LOC_Os08g07640, LOC_Os08g07660, LOC_Os08g07760, LOC_Os08g07840, LOC_Os08g07850, LOC_Os08g07860, LOC_Os08g07870, LOC_Os08g07880, LOC_Os08g08040, LOC_Os08g08050, LOC_Os08g08080, LOC_Os08g08150,
LOC_Os08g08160, LOC_Os08g08170, LOC_Os08g08205, LOC_Os08g08220, LOC_Os08g08230, LOC_Os08g08260, LOC_Os08g08310, LOC_Os08g08320, LOC_Os08g08380, LOC_Os08g08400, LOC_Os08g08500, LOC_Os08g08570, LOC_Os08g08630, LOC_Os08g08655, LOC_Os08g08740, LOC_Os08g08780, LOC_Os08g08830, LOC_Os08g08840, LOC_Os08g08860, LOC_Os08g08890, LOC_Os08g08950, LOC_Os08g09100, LOC_Os08g09160, LOC_Os08g09170, LOC_Os08g09180,
LOC_Os08g09200, LOC_Os08g09210, LOC_Os08g09230, LOC_Os08g09320, LOC_Os08g09350, LOC_Os08g09360, LOC_Os08g09370, LOC_Os08g09390, LOC_Os08g09400, LOC_Os08g09450, LOC_Os08g09640, LOC_Os08g09650, LOC_Os08g09680, LOC_Os08g09715, LOC_Os08g09750, LOC_Os08g09820, LOC_Os08g09850, LOC_Os08g09900, LOC_Os08g09910, LOC_Os08g09930, LOC_Os08g09970, LOC_Os08g10010, LOC_Os08g10050, LOC_Os08g10100, LOC_Os08g10140,
LOC_Os08g10244, LOC_Os08g10250, LOC_Os08g10280, LOC_Os08g10290, LOC_Os08g10360, LOC_Os08g10380, LOC_Os08g10400, LOC_Os08g10470, LOC_Os08g10620, LOC_Os08g10649, LOC_Os08g10700, LOC_Os08g10730, LOC_Os08g10740, LOC_Os08g10780, LOC_Os08g10790, LOC_Os08g11040, LOC_Os08g11050, LOC_Os08g11060, LOC_Os08g11100, LOC_Os08g11120, LOC_Os08g11130, LOC_Os08g11170, LOC_Os08g11240, LOC_Os08g11290, LOC_Os08g11410,
LOC_Os08g11510, LOC_Os08g11520, LOC_Os08g11550, LOC_Os08g11620, LOC_Os08g11760, LOC_Os08g11810, LOC_Os08g11880, LOC_Os08g11890, LOC_Os08g11920, LOC_Os08g11970, LOC_Os08g11980, LOC_Os08g12080, LOC_Os08g12100, LOC_Os08g12180, LOC_Os08g12320, LOC_Os08g12330, LOC_Os08g12350, LOC_Os08g12400, LOC_Os08g12670, LOC_Os08g12680, LOC_Os08g12750, LOC_Os08g12760, LOC_Os08g12840, LOC_Os08g12850, LOC_Os08g12960,
LOC_Os08g13000, LOC_Os08g13030, LOC_Os08g13060, LOC_Os08g13070, LOC_Os08g13090, LOC_Os08g13110, LOC_Os08g13170, LOC_Os08g13230, LOC_Os08g13240, LOC_Os08g13250, LOC_Os08g13300, LOC_Os08g13380, LOC_Os08g13390, LOC_Os08g13400, LOC_Os08g13469, LOC_Os08g13480, LOC_Os08g13490, LOC_Os08g13530, LOC_Os08g13580, LOC_Os08g13600, LOC_Os08g13610, LOC_Os08g13650, LOC_Os08g13690, LOC_Os08g13710, LOC_Os08g13730,
LOC_Os08g13760, LOC_Os08g13770, LOC_Os08g13850, LOC_Os08g13860, LOC_Os08g13900, LOC_Os08g13920, LOC_Os08g13980, LOC_Os08g13990, LOC_Os08g14010, LOC_Os08g14020, LOC_Os08g14050, LOC_Os08g14190, LOC_Os08g14220, LOC_Os08g14250, LOC_Os08g14270, LOC_Os08g14310, LOC_Os08g14370, LOC_Os08g14420, LOC_Os08g14480, LOC_Os08g14490, LOC_Os08g14540, LOC_Os08g14550, LOC_Os08g14560, LOC_Os08g14640, LOC_Os08g14650,
LOC_Os08g14720, LOC_Os08g14780, LOC_Os08g14790, LOC_Os08g14900, LOC_Os08g14920, LOC_Os08g14970, LOC_Os08g15000, LOC_Os08g15070, LOC_Os08g15080, LOC_Os08g15090, LOC_Os08g15170, LOC_Os08g15204, LOC_Os08g15220, LOC_Os08g15420, LOC_Os08g15430, LOC_Os08g15450, LOC_Os08g15460, LOC_Os08g15490, LOC_Os08g15560, LOC_Os08g15580, LOC_Os08g15600, LOC_Os08g15620, LOC_Os08g15670, LOC_Os08g15860, LOC_Os08g15890,
LOC_Os08g15920, LOC_Os08g15960, LOC_Os08g15970, LOC_Os08g16130, LOC_Os08g16150, LOC_Os08g16170, LOC_Os08g16310, LOC_Os08g16350, LOC_Os08g16410, LOC_Os08g16420, LOC_Os08g16470, LOC_Os08g16570, LOC_Os08g16600, LOC_Os08g16610, LOC_Os08g16630, LOC_Os08g16670, LOC_Os08g16680, LOC_Os08g16700, LOC_Os08g16730, LOC_Os08g16740, LOC_Os08g16780, LOC_Os08g16800, LOC_Os08g16840, LOC_Os08g16850, LOC_Os08g16930,
LOC_Os08g16950, LOC_Os08g17060, LOC_Os08g17080, LOC_Os08g17110, LOC_Os08g17130, LOC_Os08g17170, LOC_Os08g17220, LOC_Os08g17270, LOC_Os08g17320, LOC_Os08g17410, LOC_Os08g17540, LOC_Os08g17560, LOC_Os08g17610, LOC_Os08g17630, LOC_Os08g17640, LOC_Os08g17650, LOC_Os08g17655, LOC_Os08g17680, LOC_Os08g17770, LOC_Os08g17800, LOC_Os08g17870, LOC_Os08g17880, LOC_Os08g17900, LOC_Os08g17920, LOC_Os08g17950,
LOC_Os08g18000, LOC_Os08g18030, LOC_Os08g18044, LOC_Os08g18060, LOC_Os08g18070, LOC_Os08g18079, LOC_Os08g18100, LOC_Os08g18860, LOC_Os08g18910, LOC_Os08g18950, LOC_Os08g18970, LOC_Os08g19000, LOC_Os08g19105, LOC_Os08g19130, LOC_Os08g19140, LOC_Os08g19230, LOC_Os08g19240, LOC_Os08g19300, LOC_Os08g19310, LOC_Os08g19320, LOC_Os08g19330, LOC_Os08g19550, LOC_Os08g19660, LOC_Os08g19730, LOC_Os08g19790,
LOC_Os08g19810, LOC_Os08g19820, LOC_Os08g19850, LOC_Os08g19880, LOC_Os08g19930, LOC_Os08g20010, LOC_Os08g20020, LOC_Os08g20100, LOC_Os08g20120, LOC_Os08g20300, LOC_Os08g20359, LOC_Os08g20379, LOC_Os08g20420, LOC_Os08g20480, LOC_Os08g20492, LOC_Os08g20610, LOC_Os08g20630, LOC_Os08g20636, LOC_Os08g20644, LOC_Os08g20690, LOC_Os08g20937, LOC_Os08g21180, LOC_Os08g21280, LOC_Os08g21330, LOC_Os08g21360,
LOC_Os08g21370, LOC_Os08g21450, LOC_Os08g21554, LOC_Os08g21770, LOC_Os08g21869, LOC_Os08g21879, LOC_Os08g21920, LOC_Os08g21940, LOC_Os08g21990, LOC_Os08g22012, LOC_Os08g22018, LOC_Os08g22020, LOC_Os08g22036, LOC_Os08g22054, LOC_Os08g22130, LOC_Os08g22190, LOC_Os08g22200, LOC_Os08g22284, LOC_Os08g22300, LOC_Os08g22354, LOC_Os08g22380, LOC_Os08g22400, LOC_Os08g22540, LOC_Os08g22550, LOC_Os08g22560,
LOC_Os08g22600, LOC_Os08g22660, LOC_Os08g22680, LOC_Os08g22740, LOC_Os08g22790, LOC_Os08g22840, LOC_Os08g22930, LOC_Os08g22950, LOC_Os08g22980, LOC_Os08g23030, LOC_Os08g23060, LOC_Os08g23090, LOC_Os08g23100, LOC_Os08g23110, LOC_Os08g23150, LOC_Os08g23160, LOC_Os08g23170, LOC_Os08g23189, LOC_Os08g23220, LOC_Os08g23240, LOC_Os08g23260, LOC_Os08g23370, LOC_Os08g23420, LOC_Os08g23440, LOC_Os08g23460,
LOC_Os08g23510, LOC_Os08g23550, LOC_Os08g23580, LOC_Os08g23600, LOC_Os08g23654, LOC_Os08g23670, LOC_Os08g23700, LOC_Os08g23730, LOC_Os08g23754, LOC_Os08g23760, LOC_Os08g23780, LOC_Os08g23820, LOC_Os08g23900, LOC_Os08g23910, LOC_Os08g23980, LOC_Os08g24030, LOC_Os08g24050, LOC_Os08g24070, LOC_Os08g24090, LOC_Os08g24110, LOC_Os08g24190, LOC_Os08g24210, LOC_Os08g24260, LOC_Os08g24330, LOC_Os08g24360,
LOC_Os08g24370, LOC_Os08g24400, LOC_Os08g24510, LOC_Os08g24530, LOC_Os08g24550, LOC_Os08g24640, LOC_Os08g24680, LOC_Os08g24700, LOC_Os08g24730, LOC_Os08g24740, LOC_Os08g24760, LOC_Os08g24860, LOC_Os08g24870, LOC_Os08g24920, LOC_Os08g24946, LOC_Os08g25040, LOC_Os08g25060, LOC_Os08g25080, LOC_Os08g25090, LOC_Os08g25100, LOC_Os08g25120, LOC_Os08g25230, LOC_Os08g25280, LOC_Os08g25340, LOC_Os08g25380,
LOC_Os08g25390, LOC_Os08g25430, LOC_Os08g25450, LOC_Os08g25460, LOC_Os08g25470, LOC_Os08g25480, LOC_Os08g25560, LOC_Os08g25624, LOC_Os08g25670, LOC_Os08g25680, LOC_Os08g25700, LOC_Os08g25710, LOC_Os08g25760, LOC_Os08g25770, LOC_Os08g25830, LOC_Os08g25950, LOC_Os08g25970, LOC_Os08g26030, LOC_Os08g26080, LOC_Os08g26160, LOC_Os08g26270, LOC_Os08g26280, LOC_Os08g26310, LOC_Os08g26409, LOC_Os08g26460,
LOC_Os08g26470, LOC_Os08g26480, LOC_Os08g26490, LOC_Os08g26530, LOC_Os08g26544, LOC_Os08g26670, LOC_Os08g26680, LOC_Os08g26710, LOC_Os08g26740, LOC_Os08g26800, LOC_Os08g26810, LOC_Os08g26860, LOC_Os08g26870, LOC_Os08g26920, LOC_Os08g26960, LOC_Os08g26980, LOC_Os08g27010, LOC_Os08g27070, LOC_Os08g27100, LOC_Os08g27220, LOC_Os08g27230, LOC_Os08g27240, LOC_Os08g27260, LOC_Os08g27330, LOC_Os08g27370,
LOC_Os08g27390, LOC_Os08g27440, LOC_Os08g27470, LOC_Os08g27500, LOC_Os08g27530, LOC_Os08g27540, LOC_Os08g27570, LOC_Os08g27630, LOC_Os08g27660, LOC_Os08g27676, LOC_Os08g27678, LOC_Os08g27710, LOC_Os08g27720, LOC_Os08g27759, LOC_Os08g27940, LOC_Os08g27970, LOC_Os08g28030, LOC_Os08g28120, LOC_Os08g28180, LOC_Os08g28300, LOC_Os08g28490, LOC_Os08g28510, LOC_Os08g28660, LOC_Os08g28690, LOC_Os08g28700,
LOC_Os08g28710, LOC_Os08g28730, LOC_Os08g28740, LOC_Os08g28750, LOC_Os08g28780, LOC_Os08g28790, LOC_Os08g28810, LOC_Os08g28870, LOC_Os08g28890, LOC_Os08g28930, LOC_Os08g28980, LOC_Os08g29150, LOC_Os08g29160, LOC_Os08g29340, LOC_Os08g29370, LOC_Os08g29390, LOC_Os08g29430, LOC_Os08g29450, LOC_Os08g29480, LOC_Os08g29490, LOC_Os08g29520, LOC_Os08g29560, LOC_Os08g29650, LOC_Os08g29669, LOC_Os08g29680,
LOC_Os08g29690, LOC_Os08g29740, LOC_Os08g29750, LOC_Os08g29790, LOC_Os08g29900, LOC_Os08g29920, LOC_Os08g29950, LOC_Os08g30014, LOC_Os08g30040, LOC_Os08g30095, LOC_Os08g30150, LOC_Os08g30180, LOC_Os08g30210, LOC_Os08g30230, LOC_Os08g30240, LOC_Os08g30290, LOC_Os08g30430, LOC_Os08g30460, LOC_Os08g30490, LOC_Os08g30560, LOC_Os08g30634, LOC_Os08g30650, LOC_Os08g30660, LOC_Os08g30690, LOC_Os08g30770,
LOC_Os08g30810, LOC_Os08g30830, LOC_Os08g30850, LOC_Os08g30870, LOC_Os08g30910, LOC_Os08g30930, LOC_Os08g30980, LOC_Os08g30990, LOC_Os08g31070, LOC_Os08g31080, LOC_Os08g31110, LOC_Os08g31180, LOC_Os08g31190, LOC_Os08g31200, LOC_Os08g31210, LOC_Os08g31260, LOC_Os08g31270, LOC_Os08g31290, LOC_Os08g31300, LOC_Os08g31340, LOC_Os08g31360, LOC_Os08g31390, LOC_Os08g31420, LOC_Os08g31430, LOC_Os08g31450
